Oxalate degradation in Marinitenerispora sediminis

Class: Metabolic intermediate degradation. Proteins placed by automatic annotation (unreviewed entries).

Sub-pathway: CO(2) and formate from oxalate
Step 1 of 2: formyl-CoA transferase (EC 2.8.3.16). Genes: frc (DEF24_21575, A0A368T0N7)
  formyl-CoA + oxalate = oxalyl-CoA + formate [RHEA:16545]
